Organism: Desulfacinum hydrothermale DSM 13146. Proteins placed by automatic annotation (unreviewed entries).

Sub-pathway: L-glutamate 5-semialdehyde from L-glutamate
Step 1 of 2: glutamate 5-kinase (EC 2.7.2.11). Genes: proB (SAMN02746041_01277, A0A1W1XD76)
  L-glutamate + ATP = L-glutamyl 5-phosphate + ADP [RHEA:14877]
Step 2 of 2: glutamate-5-semialdehyde dehydrogenase (EC 1.2.1.41). Genes: proA (SAMN02746041_01278, A0A1W1XDN0)
  L-glutamate 5-semialdehyde + phosphate + NADP(+) = L-glutamyl 5-phosphate + NADPH + H(+) [RHEA:19541]

Sub-pathway: L-proline from L-glutamate 5-semialdehyde
Step 1 of 1: pyrroline-5-carboxylate reductase (EC 1.5.1.2). Genes: proC (SAMN02746041_02276, A0A1W1XMQ7)
  L-proline + NAD(+) = (S)-1-pyrroline-5-carboxylate + NADH + 2 H(+) [RHEA:14105]
  L-proline + NADP(+) = (S)-1-pyrroline-5-carboxylate + NADPH + 2 H(+) [RHEA:14109]

Pathway: L-proline biosynthesis (amino-acid biosynthesis) in Desulfacinum hydrothermale DSM 13146.
